Organism: Phallusia mammillata. Proteins placed by automatic annotation (unreviewed entries).

Other members. Genes: Glo1-002 (A0A6F9DDL5)

Pathway: methylglyoxal degradation (secondary metabolite metabolism) in Phallusia mammillata.
